Glycerophospholipid metabolism in Salinibacillus kushneri CGMCC 1 3566
Subsystem of EMBL GEMs Salinibacillus kushneri CGMCC 1 3566, a genome-scale metabolic model of Salinibacillus kushneri CGMCC 1 3566. It holds 62 reactions and 10 genes.
The model file names no subsystems; reactions are grouped by the subsystem or pathway that their identifiers have in BiGG, VMH, KEGG or MetaCyc, so a group may be only a fragment of its pathway.

1. Acyl-(acyl carrier protein):phosphate acyltransferase (C14:1) (ACPPAT141)
   H+ + Phosphate + Cis-tetradec-7-enoyl-[acyl-carrier protein] (n-C14:1) => Acyl carrier protein + Tetradecanoyl-phosphate (n-C14:1)  (cytosol)

2. Acylphosphatase (C14:1) (APH141)
   H2O + Tetradecanoyl-phosphate (n-C14:1) => 2 H+ + Phosphate + Tetradecenoate (n-C14:1)  (cytosol)
   Genes: WP_093131296.1

3. 2-acyl-glycerophospho-ethanolamine acyltransferase (n-C14:1) (2AGPEAT141)
   2-Acyl-sn-glycero-3-phosphoethanolamine (n-C14:1) + ATP + Tetradecenoate (n-C14:1) => AMP + Phosphatidylethanolamine (ditetradec-7-enoyl, n-C14:1) + Diphosphate  (cytosol)

4. Acyl-(acyl carrier protein):phosphate acyltransferase (C18:1) (ACPPAT181)
   H+ + Cis-octadec-11-enoyl-[acyl-carrier protein] (n-C18:1) + Phosphate => Acyl carrier protein + Octadecanoyl-phosphate (n-C18:1)  (cytosol)

5. Acyl-phosphate:glycerol-3-phosphate acyltransferase (C18:1) (APG3PAT181)
   Glycerol 3-phosphate + Octadecanoyl-phosphate (n-C18:1) => 1-octadec-11-enoyl-sn-glycerol 3-phosphate + H+ + Phosphate  (cytosol)
   Genes: WP_093133691.1

6. 1-octadec-7-enoyl-sn-glycerol 3-phosphate O-acyltransferase (n-C18:1) (AGPAT181), EC 2.3.1.51
   1-octadec-11-enoyl-sn-glycerol 3-phosphate + Cis-octadec-11-enoyl-[acyl-carrier protein] (n-C18:1) => Acyl carrier protein + 1,2-dioctadec-11-enoyl-sn-glycerol 3-phosphate  (cytosol)
   Genes: WP_093136706.1

7. CDP-diacylglycerol synthetase (n-C18:1) (DASYN181), EC 2.7.7.41
   CTP + H+ + 1,2-dioctadec-11-enoyl-sn-glycerol 3-phosphate => CDP-1,2-dioctadec-11-enoylglycerol + Diphosphate  (cytosol)
   Genes: WP_093136134.1

8. Phosphatidylglycerol synthase (n-C18:1) (PGSA181), EC 2.7.8.5
   CDP-1,2-dioctadec-11-enoylglycerol + Glycerol 3-phosphate => CMP + H+ + Phosphatidylglycerophosphate (dioctadec-11-enoyl, n-C18:1)  (cytosol)

9. Phosphatidylglycerol phosphate phosphatase (n-C18:1) (PGPP181), EC 3.1.3.27
   H2O + Phosphatidylglycerophosphate (dioctadec-11-enoyl, n-C18:1) => Phosphatidylglycerol (dioctadec-11-enoyl, n-C18:1) + Phosphate  (cytosol)

10. Acylphosphatase (C18:1) (APH181)
   H2O + Octadecanoyl-phosphate (n-C18:1) => 2 H+ + Octadecenoate (n-C18:1) + Phosphate  (cytosol)
   Genes: WP_093131296.1

11. 2-acyl-glycerophospho-ethanolamine acyltransferase (n-C18:1) (2AGPEAT181)
   2-Acyl-sn-glycero-3-phosphoethanolamine (n-C18:1) + ATP + Octadecenoate (n-C18:1) => AMP + Phosphatidylethanolamine (dioctadec-11-enoyl, n-C18:1) + Diphosphate  (cytosol)

12. Aldose reductase (acetol) (ALR4x)
   Acetol + H+ + NADH => (R)-Propane-1,2-diol + NAD+  (cytosol)
   Genes: WP_093131568.1

13. Lysophospholipase L2 (2-acylglycerophosphotidate, n-C12:0) (LPLIPAL2A120), EC 3.1.1.5
   2-dodecanoyl-sn-glycerol 3-phosphate + H2O => Dodecanoate (n-C12:0) + Glycerol 3-phosphate + 2 H+  (cytosol)

14. 2-acyl-glycerophospho-ethanolamine acyltransferase (n-C12:0) (2AGPEAT120)
   2-Acyl-sn-glycero-3-phosphoethanolamine (n-C12:0) + ATP + Dodecanoate (n-C12:0) => AMP + Phosphatidylethanolamine (didodecanoyl, n-C12:0) + Diphosphate  (cytosol)

15. Glycerol-3-phosphate acyltransferase (C12:0) (G3PAT120), EC 2.3.1.15
   Dodecanoyl-ACP (n-C12:0ACP) + Glycerol 3-phosphate => 1-dodecanoyl-sn-glycerol 3-phosphate + Acyl carrier protein  (cytosol)
   Genes: WP_093136365.1

16. 1-tetradecanoyl-sn-glycerol 3-phosphate O-acyltransferase (n-C12:0) (AGPAT120), EC 2.3.1.51
   1-dodecanoyl-sn-glycerol 3-phosphate + Dodecanoyl-ACP (n-C12:0ACP) => Acyl carrier protein + 1,2-didodecanoyl-sn-glycerol 3-phosphate  (cytosol)

17. CDP-diacylglycerol synthetase (n-C12:0) (DASYN120), EC 2.7.7.41
   CTP + H+ + 1,2-didodecanoyl-sn-glycerol 3-phosphate => CDP-1,2-didodecanoylglycerol + Diphosphate  (cytosol)
   Genes: WP_093136134.1

18. CDP-Diacylglycerol pyrophostatase (n-C12:0) (CDAPPA120), EC 3.6.1.26
   CDP-1,2-didodecanoylglycerol + H2O => CMP + 2 H+ + 1,2-didodecanoyl-sn-glycerol 3-phosphate  (cytosol)

19. Glycerol-3-phosphate acyltransferase (C14:0) (G3PAT140), EC 2.3.1.15
   Glycerol 3-phosphate + Myristoyl-ACP (n-C14:0ACP) => 1-tetradecanoyl-sn-glycerol 3-phosphate + Acyl carrier protein  (cytosol)
   Genes: WP_093136365.1

20. 1-tetradecanoyl-sn-glycerol 3-phosphate O-acyltransferase (n-C14:0) (AGPAT140), EC 2.3.1.51
   1-tetradecanoyl-sn-glycerol 3-phosphate + Myristoyl-ACP (n-C14:0ACP) => Acyl carrier protein + 1,2-ditetradecanoyl-sn-glycerol 3-phosphate  (cytosol)

21. Glycerol-3-phosphate acyltransferase (C16:0) (G3PAT160), EC 2.3.1.15
   Glycerol 3-phosphate + Palmitoyl-ACP (n-C16:0ACP) => 1-hexadecanoyl-sn-glycerol 3-phosphate + Acyl carrier protein  (cytosol)
   Genes: WP_093133691.1 or WP_093136365.1

22. 1-hexadecanoyl-sn-glycerol 3-phosphate O-acyltransferase (n-C16:0) (AGPAT160), EC 2.3.1.51
   1-hexadecanoyl-sn-glycerol 3-phosphate + Palmitoyl-ACP (n-C16:0ACP) => Acyl carrier protein + 1,2-dihexadecanoyl-sn-glycerol 3-phosphate  (cytosol)
   Genes: WP_093136706.1

23. CDP-diacylglycerol synthetase (n-C16:0) (DASYN160), EC 2.7.7.41
   CTP + H+ + 1,2-dihexadecanoyl-sn-glycerol 3-phosphate => CDP-1,2-dihexadecanoylglycerol + Diphosphate  (cytosol)
   Genes: WP_093136134.1

24. Phosphatidylserine syntase (n-C16:0) (PSSA160), EC 2.7.8.8
   CDP-1,2-dihexadecanoylglycerol + L-Serine => CMP + H+ + Phosphatidylserine (dihexadecanoyl, n-C16:0)  (cytosol)

25. Phosphatidylserine decarboxylase (n-C16:0) (PSD160), EC 4.1.1.65
   H+ + Phosphatidylserine (dihexadecanoyl, n-C16:0) => CO2 + Phosphatidylethanolamine (dihexadecanoyl, n-C16:0)  (cytosol)

26. Glycerol-3-phosphate acyltransferase (C16:1) (G3PAT161), EC 2.3.1.15
   Glycerol 3-phosphate + Cis-hexadec-9-enoyl-[acyl-carrier protein] (n-C16:1) => 1-hexadec-9-enoyl-sn-glycerol 3-phosphate + Acyl carrier protein  (cytosol)
   Genes: WP_093133691.1 or WP_093136365.1

27. 1-hexadec-7-enoyl-sn-glycerol 3-phosphate O-acyltransferase (n-C16:1) (AGPAT161), EC 2.3.1.51
   1-hexadec-9-enoyl-sn-glycerol 3-phosphate + Cis-hexadec-9-enoyl-[acyl-carrier protein] (n-C16:1) => Acyl carrier protein + 1,2-dihexadec-9-enoyl-sn-glycerol 3-phosphate  (cytosol)
   Genes: WP_093136706.1

28. Glycerol-3-phosphate acyltransferase (C18:0) (G3PAT180), EC 2.3.1.15
   Glycerol 3-phosphate + Octadecanoyl-ACP (n-C18:0ACP) => 1-octadecanoyl-sn-glycerol 3-phosphate + Acyl carrier protein  (cytosol)
   Genes: WP_093133691.1 or WP_093136365.1

29. 1-octadecanoyl-sn-glycerol 3-phosphate O-acyltransferase (n-C18:0) (AGPAT180), EC 2.3.1.51
   1-octadecanoyl-sn-glycerol 3-phosphate + Octadecanoyl-ACP (n-C18:0ACP) => Acyl carrier protein + 1,2-dioctadecanoyl-sn-glycerol 3-phosphate  (cytosol)
   Genes: WP_093136706.1

30. CDP-diacylglycerol synthetase (n-C18:0) (DASYN180), EC 2.7.7.41
   CTP + H+ + 1,2-dioctadecanoyl-sn-glycerol 3-phosphate => CDP-1,2-dioctadecanoylglycerol + Diphosphate  (cytosol)
   Genes: WP_093136134.1

31. Phosphatidylserine syntase (n-C18:0) (PSSA180), EC 2.7.8.8
   CDP-1,2-dioctadecanoylglycerol + L-Serine => CMP + H+ + Phosphatidylserine (dioctadecanoyl, n-C18:0)  (cytosol)

32. Phosphatidylserine decarboxylase (n-C18:0) (PSD180), EC 4.1.1.65
   H+ + Phosphatidylserine (dioctadecanoyl, n-C18:0) => CO2 + Phosphatidylethanolamine (dioctadecanoyl, n-C18:0)  (cytosol)

33. Glycerol-3-phosphate acyltransferase (C18:1) (G3PAT181), EC 2.3.1.15
   Glycerol 3-phosphate + Cis-octadec-11-enoyl-[acyl-carrier protein] (n-C18:1) => 1-octadec-11-enoyl-sn-glycerol 3-phosphate + Acyl carrier protein  (cytosol)
   Genes: WP_093133691.1 or WP_093136365.1

34. Glycerol-3-phosphate dehydrogenase (NAD) (G3PD1), EC 1.1.1.94
   Glycerol 3-phosphate + NAD+ <=> Dihydroxyacetone phosphate + H+ + NADH  (cytosol)
   Genes: WP_093136715.1

35. Glycerol 3 phosphate dehydrogenase  menaquinone 7 (G3PD4)
   Glycerol 3-phosphate + Menaquinone 7 => Dihydroxyacetone phosphate + Menaquinol 7  (cytosol)
   Genes: WP_093131103.1

36. Lysophospholipase L2 (2-acylglycerophosphotidate, n-C14:0) (LPLIPAL2A140), EC 3.1.1.5
   2-tetradecanoyl-sn-glycerol 3-phosphate + H2O => Glycerol 3-phosphate + 2 H+ + Tetradecanoate (n-C14:0)  (cytosol)

37. 2-acyl-glycerophospho-ethanolamine acyltransferase (n-C14:0) (2AGPEAT140)
   2-Acyl-sn-glycero-3-phosphoethanolamine (n-C14:0) + ATP + Tetradecanoate (n-C14:0) => AMP + Phosphatidylethanolamine (ditetradecanoyl, n-C14:0) + Diphosphate  (cytosol)

38. Lysophospholipase L2 (2-acylglycerophosphotidate, n-C16:0) (LPLIPAL2A160), EC 3.1.1.5
   2-hexadecanoyl-sn-glycerol 3-phosphate + H2O => Glycerol 3-phosphate + 2 H+ + Hexadecanoate (n-C16:0)  (cytosol)

39. Lysophospholipase L2 (2-acylglycerophosphotidate, n-C16:1) (LPLIPAL2A161)
   2-hexadec-9-enoyl-sn-glycerol 3-phosphate + H2O => Glycerol 3-phosphate + 2 H+ + Hexadecenoate (n-C16:1)  (cytosol)

40. 2-acyl-glycerophospho-ethanolamine acyltransferase (n-C16:1) (2AGPEAT161)
   2-Acyl-sn-glycero-3-phosphoethanolamine (n-C16:1) + ATP + Hexadecenoate (n-C16:1) => AMP + Phosphatidylethanolamine (dihexadec-9enoyl, n-C16:1) + Diphosphate  (cytosol)

41. Lysophospholipase L2 (2-acylglycerophosphotidate, n-C18:0) (LPLIPAL2A180), EC 3.1.1.5
   2-octadecanoyl-sn-glycerol 3-phosphate + H2O => Glycerol 3-phosphate + 2 H+ + Octadecanoate (n-C18:0)  (cytosol)

42. 2-acyl-glycerophospho-ethanolamine acyltransferase (n-C18:0) (2AGPEAT180), EC 2.3.1.40
   2-Acyl-sn-glycero-3-phosphoethanolamine (n-C18:0) + ATP + Octadecanoate (n-C18:0) => AMP + Phosphatidylethanolamine (dioctadecanoyl, n-C18:0) + Diphosphate  (cytosol)

43. Lysophospholipase L2 (2-acylglycerophosphotidate, n-C18:1) (LPLIPAL2A181)
   2-octadec-11-enoyl-sn-glycerol 3-phosphate + H2O => Glycerol 3-phosphate + 2 H+ + Octadecenoate (n-C18:1)  (cytosol)

44. Lysophospholipase L2 (2-acylglycerophosphoethanolamine, n-C16:0) (LPLIPAL2E160), EC 3.1.1.5
   2-Acyl-sn-glycero-3-phosphoethanolamine (n-C16:0) + H2O => Sn-Glycero-3-phosphoethanolamine + H+ + Hexadecanoate (n-C16:0)  (cytosol)
   Genes: WP_093130717.1

45. Glycerophosphodiester phosphodiesterase (Glycerophosphoethanolamine) (GPDDA2), EC 3.1.4.46
   Sn-Glycero-3-phosphoethanolamine + H2O => Ethanolamine + Glycerol 3-phosphate + H+  (cytosol)
   Genes: WP_093133178.1

46. Lysophospholipase L2 (2-acylglycerophosphoethanolamine, n-C18:0) (LPLIPAL2E180), EC 3.1.1.5
   2-Acyl-sn-glycero-3-phosphoethanolamine (n-C18:0) + H2O => Sn-Glycero-3-phosphoethanolamine + H+ + Octadecanoate (n-C18:0)  (cytosol)
   Genes: WP_093130717.1

47. Lysophospholipase L2 (2-acylglycerophosphoglycerol, n-C18:1) (LPLIPAL2G181)
   2-Acyl-sn-glycero-3-phosphoglycerol (n-C18:1) + H2O => Glycerophosphoglycerol + H+ + Octadecenoate (n-C18:1)  (cytosol)

48. Glycerophosphodiester phosphodiesterase (Glycerophosphoglycerol) (GPDDA4), EC 3.1.4.46
   Glycerophosphoglycerol + H2O => Glycerol + Glycerol 3-phosphate + H+  (cytosol)
   Genes: WP_093133178.1

49. Phospholipase A1 (phosphatidate, n-C12:0) (periplasm) (PLIPA1A120pp), EC 3.1.1.32
   H2O + 1,2-didodecanoyl-sn-glycerol 3-phosphate => 2-dodecanoyl-sn-glycerol 3-phosphate + Dodecanoate (n-C12:0)  (periplasm)

50. Phospholipase A1 (phosphatidate, n-C14:0) (periplasm) (PLIPA1A140pp), EC 3.1.1.32
   H2O + 1,2-ditetradecanoyl-sn-glycerol 3-phosphate => 2-tetradecanoyl-sn-glycerol 3-phosphate + Tetradecanoate (n-C14:0)  (periplasm)

51. Phospholipase A1 (phosphatidate, n-C16:0) (periplasm) (PLIPA1A160pp), EC 3.1.1.32
   H2O + 1,2-dihexadecanoyl-sn-glycerol 3-phosphate => 2-hexadecanoyl-sn-glycerol 3-phosphate + Hexadecanoate (n-C16:0)  (periplasm)

52. Phospholipase A1 (phosphatidate, n-C16:1) (periplasm) (PLIPA1A161pp)
   H2O + 1,2-dihexadec-9-enoyl-sn-glycerol 3-phosphate => 2-hexadec-9-enoyl-sn-glycerol 3-phosphate + Hexadecenoate (n-C16:1)  (periplasm)

53. Phospholipase A1 (phosphatidate, n-C18:0) (periplasm) (PLIPA1A180pp), EC 3.1.1.32
   H2O + 1,2-dioctadecanoyl-sn-glycerol 3-phosphate => 2-octadecanoyl-sn-glycerol 3-phosphate + Octadecanoate (n-C18:0)  (periplasm)

54. Phospholipase A1 (phosphatidate, n-C18:1) (periplasm) (PLIPA1A181pp)
   H2O + 1,2-dioctadec-11-enoyl-sn-glycerol 3-phosphate => 2-octadec-11-enoyl-sn-glycerol 3-phosphate + Octadecenoate (n-C18:1)  (periplasm)

55. Phospholipase A1 (phosphatidylethanolamine, n-C12:0) (periplasm) (PLIPA1E120pp)
   H2O + Phosphatidylethanolamine (didodecanoyl, n-C12:0) => 2-Acyl-sn-glycero-3-phosphoethanolamine (n-C12:0) + Dodecanoate (n-C12:0) + H+  (periplasm)

56. Phospholipase A1 (phosphatidylethanolamine, n-C14:0) (periplasm) (PLIPA1E140pp)
   H2O + Phosphatidylethanolamine (ditetradecanoyl, n-C14:0) => 2-Acyl-sn-glycero-3-phosphoethanolamine (n-C14:0) + H+ + Tetradecanoate (n-C14:0)  (periplasm)

57. Phospholipase A1 (phosphatidylethanolamine, n-C14:1) (periplasm) (PLIPA1E141pp)
   H2O + Phosphatidylethanolamine (ditetradec-7-enoyl, n-C14:1) => 2-Acyl-sn-glycero-3-phosphoethanolamine (n-C14:1) + H+ + Tetradecenoate (n-C14:1)  (periplasm)

58. Phospholipase A1 (phosphatidylethanolamine, n-C16:0) (periplasm) (PLIPA1E160pp), EC 3.1.1.32
   H2O + Phosphatidylethanolamine (dihexadecanoyl, n-C16:0) => 2-Acyl-sn-glycero-3-phosphoethanolamine (n-C16:0) + H+ + Hexadecanoate (n-C16:0)  (periplasm)

59. Phospholipase A1 (phosphatidylethanolamine, n-C16:1) (periplasm) (PLIPA1E161pp)
   H2O + Phosphatidylethanolamine (dihexadec-9enoyl, n-C16:1) => 2-Acyl-sn-glycero-3-phosphoethanolamine (n-C16:1) + H+ + Hexadecenoate (n-C16:1)  (periplasm)

60. Phospholipase A1 (phosphatidylethanolamine, n-C18:0) (periplasm) (PLIPA1E180pp), EC 3.1.1.32
   H2O + Phosphatidylethanolamine (dioctadecanoyl, n-C18:0) => 2-Acyl-sn-glycero-3-phosphoethanolamine (n-C18:0) + H+ + Octadecanoate (n-C18:0)  (periplasm)

61. Phospholipase A1 (phosphatidylethanolamine, n-C18:1) (periplasm) (PLIPA1E181pp)
   H2O + Phosphatidylethanolamine (dioctadec-11-enoyl, n-C18:1) => 2-Acyl-sn-glycero-3-phosphoethanolamine (n-C18:1) + H+ + Octadecenoate (n-C18:1)  (periplasm)

62. Phospholipase A1 (phosphatidylglycerol, n-C18:1) (periplasm) (PLIPA1G181pp)
   H2O + Phosphatidylglycerol (dioctadec-11-enoyl, n-C18:1) => 2-Acyl-sn-glycero-3-phosphoglycerol (n-C18:1) + H+ + Octadecenoate (n-C18:1)  (periplasm)

Genes: WP_093136706.1, WP_093131568.1, WP_093133691.1, WP_093131296.1, WP_093136134.1, WP_093136365.1, WP_093136715.1, WP_093131103.1, WP_093133178.1, WP_093130717.1